A KEGG organism pathway
Organism: Christiangramia flava (Prokaryotes > Bacteria > Bacteroidota > Christiangramia)
Projected from a reference pathway through KEGG orthologs, so not all of it need apply to this organism.

Reactions
L-Methionine => S-Adenosyl-L-methionine. Orthophosphate + Diphosphate + S-Adenosyl-L-methionine <=> ATP + L-Methionine + H2O (R00177, EC 2.5.1.6). Catalysed by S-adenosylmethionine synthetase: GRFL_2100.
cis-beta-D-Glucosyl-2-hydroxycinnamate => cis-2-Hydroxycinnamate. cis-beta-D-Glucosyl-2-hydroxycinnamate + H2O <=> cis-2-Hydroxycinnamate + D-Glucose (R04998, EC 3.2.1.21). Catalysed by beta-glucosidase: GRFL_0332, GRFL_1570, GRFL_2149.

Name of this pathway: Biosynthesis of various plant secondary metabolites - Christiangramia flava
KEGG pathway gfl00999
Class: Metabolism > Biosynthesis of other secondary metabolites
